Glycogen metabolism in Ooceraea biroi

Class: Glycan biosynthesis. Proteins placed by automatic annotation (unreviewed entries).

Other members. Genes: X777_07047 (A0A026WAJ3), X777_10043 (A0A026X2T7)
